Pathway: Terpenoid backbone biosynthesis - Ichthyobacterium seriolicida
KEGG pathway ise00900
Organism: Ichthyobacterium seriolicida (Prokaryotes > Bacteria > Bacteroidota > Ichthyobacterium)
Derived from the reference map by orthology, which does not show that the pathway is active here.
Only part of this genome's gene assignments is listed here.
Class: Metabolism > Metabolism of terpenoids and polyketides

Terpenoids, also known as isoprenoids, are a large class of natural products consisting of isoprene (C5) units. There are two biosynthetic pathways, the mevalonate pathway and the non-mevalonate pathway or the MEP/DOXP pathway, for the terpenoid building blocks: isopentenyl diphosphate (IPP) and dimethylallyl diphosphate (DMAPP). The action of prenyltransferases then generates higher-order building blocks: geranyl diphosphate (GPP), farsenyl diphosphate (FPP), and geranylgeranyl diphosphate (GGPP), which are the precursors of monoterpenoids (C10), sesquiterpenoids (C15), and diterpenoids (C20), respectively. Condensation of these building blocks gives rise to the precursors of sterols (C30) and carotenoids (C40). The MEP/DOXP pathway is absent in higher animals and fungi, but in green plants the MEP/DOXP and mevalonate pathways co-exist in separate cellular compartments. The MEP/DOXP pathway, operating in the plastids, is responsible for the formation of essential oil monoterpenes and linalyl acetate, some sesquiterpenes, diterpenes, and carotenoids and phytol. The mevalonate pathway, operating in the cytosol, gives rise to triterpenes, sterols, and most sesquiterpenes.

Reactions:
* Acetyl-CoA <=> Acetoacetyl-CoA. 2 Acetyl-CoA <=> CoA + Acetoacetyl-CoA (R00238, EC 2.3.1.9). Catalysed by acetyl-CoA C-acetyltransferase: JBKA6_0766.
* Acetoacetyl-CoA + Acetyl-CoA => (S)-3-Hydroxy-3-methylglutaryl-CoA. (S)-3-Hydroxy-3-methylglutaryl-CoA + CoA <=> Acetyl-CoA + H2O + Acetoacetyl-CoA (R01978, EC 2.3.3.10). Catalysed by hydroxymethylglutaryl-CoA synthase: JBKA6_0072.
* Isopentenyl diphosphate <=> Dimethylallyl diphosphate (R01123, EC 5.3.3.2). Catalysed by isopentenyl-diphosphate Delta-isomerase: JBKA6_0928.
* trans,trans-Farnesyl diphosphate => di-trans,poly-cis-Undecaprenyl diphosphate. trans,trans-Farnesyl diphosphate + 8 Isopentenyl diphosphate <=> di-trans,poly-cis-Undecaprenyl diphosphate + 8 Diphosphate (R06447, EC 2.5.1.31). Catalysed by undecaprenyl diphosphate synthase: JBKA6_0826.
* trans,trans-Farnesyl diphosphate => all-trans-Octaprenyl diphosphate. trans,trans-Farnesyl diphosphate + 5 Isopentenyl diphosphate <=> all-trans-Octaprenyl diphosphate + 5 Diphosphate (R09248, EC 2.5.1.90). Catalysed by octaprenyl-diphosphate synthase: JBKA6_0209.
* S-Farnesyl protein => Protein C-terminal S-farnesyl-L-cysteine. S-Farnesyl protein + H2O <=> Protein C-terminal S-farnesyl-L-cysteine + Peptide (R09845, EC 3.4.24.84). Catalysed by STE24 endopeptidase: JBKA6_0876.
